A KEGG organism pathway
Organism: Anoxybacillus ayderensis (Prokaryotes > Bacteria > Bacilli > Anoxybacillus)
The steps and any description are KEGG's general ones. This genome's genes are matched to them by orthology.
Only part of this genome's gene assignments is listed here.

Reactions
* Phenylpyruvate <=> L-Phenylalanine. L-Phenylalanine + 2-Oxoglutarate <=> Phenylpyruvate + L-Glutamate (R00694, EC 2.6.1.1, 2.6.1.9). Catalysed by aspartate aminotransferase: B379_13565; histidinol-phosphate aminotransferase: B379_13435.
* L-Phenylalanine => 2-Phenylacetamide. L-Phenylalanine + Oxygen <=> 2-Phenylacetamide + CO2 (R00698, EC 1.11.1.21). Catalysed by catalase-peroxidase: katG (B379_13820).

Name of this pathway: Phenylalanine metabolism - Anoxybacillus ayderensis
KEGG pathway aayd00360
Class: Metabolism > Amino acid metabolism
